Propanoate metabolism in unclassified Acholeplasmatales (metagenomic species pangenome msp_1661)
Subsystem of Gut microbiome atlas model msp_1661, a genome-scale metabolic model of unclassified Acholeplasmatales (metagenomic species pangenome msp_1661). It holds 3 reactions.
The model file names no subsystems; reactions are grouped by the subsystem or pathway that their identifiers have in BiGG, VMH, KEGG or MetaCyc, so a group may be only a fragment of its pathway.

reaction | equation | compartment | EC | gene rule | PMID
rxn04794: Acetyl-CoA:formate C-acetyltransferase | CoA + 2-Oxobutyrate => Formate + Propionyl-CoA | cytosol | 2.3.1.54 | - | -
rxn00670: acetyl-CoA:phosphate acetyltransferase | Phosphate + H+ + Propionyl-CoA <=> CoA + Propionyl phosphate | cytosol | 2.3.1.8 | - | -
rxn00985: ATP:acetate phosphotransferase | ADP + Propionyl phosphate => ATP + H+ + Propionate | cytosol | 2.7.2.1, 2.7.2.15 | - | -